One subsystem of EMBL GEMs Roseovarius azorensis DSM 100674, a genome-scale metabolic model of Roseovarius azorensis DSM 100674: 5 reactions and 6 genes.
The model file names no subsystems; reactions are grouped by the subsystem or pathway that their identifiers have in BiGG, VMH, KEGG or MetaCyc, so a group may be only a fragment of its pathway.

1. Malate synthase, EC 2.3.3.9
   Acetyl-CoA + Glyoxylate + H2O -> CoA + H+ + L-Malate  (cytosol)
   Genes: WP_093037335.1

2. Malic enzyme (NADP), EC 1.1.1.40
   L-Malate + NADP+ -> CO2 + NADPH + Pyruvate  (cytosol)
   Genes: WP_093034835.1

3. Inorganic diphosphatase, EC 3.6.1.1
   H2O + Diphosphate -> H+ + 2 Phosphate  (cytosol)
   Genes: WP_093032571.1 or WP_093033444.1 or WP_093038829.1

4. Inorganic triphosphatase, EC 3.6.1.25
   H2O + Inorganic triphosphate -> H+ + Phosphate + Diphosphate  (cytosol)
   Genes: WP_093033444.1 or WP_093038829.1

5. Phosphoenolpyruvate carboxykinase, EC 4.1.1.49
   ATP + Oxaloacetate -> ADP + CO2 + Phosphoenolpyruvate  (cytosol)
   Genes: WP_093038315.1

Subsystem: Anaplerotic Reactions